N-acetylneuraminate metabolism in Enemella evansiae

Class: Amino-sugar metabolism. Proteins placed by automatic annotation (unreviewed entries).

Member: N-acylneuraminate cytidylyltransferase (EC 2.7.7.43). Genes: CGZ94_06925 (A0A255GMW6)
  an N-acylneuraminate + CTP = a CMP-N-acyl-beta-neuraminate + diphosphate [RHEA:11344]
